EMBL GEMs Sodalis praecaptivus HS1: Nitrogen metabolism
Organism: Sodalis praecaptivus HS1
8 reactions and 4 genes.
The model file names no subsystems; reactions are grouped by the subsystem or pathway that their identifiers have in BiGG, VMH, KEGG or MetaCyc, so a group may be only a fragment of its pathway.

reaction | equation | compartment | EC | gene rule | PMID
42A12BOOXpp: 4-(2-Aminoethyl)-1,2-benzenediol:oxygen oxidoreductase(deaminating)(flavin-containing) | Dopamine + H2O + O2 → 3,4-Dihydroxyphenylacetaldehyde + Hydrogen peroxide + Ammonium | periplasm | 1.4.99.4 | - | -
ALLTN: Allantoinase | Allantoin + H2O → Allantoate + H+ | cytosol | 3.5.2.5 | WP_025423217.1 or WP_025423300.1 | -
CYNTAH: Cyanate aminohydrolase | Cyanate + 3 H+ + Bicarbonate → 2 CO2 + Ammonium | cytosol | 4.2.1.104 | - | -
NODOx: Nitric oxide dioxygenase | NADH + 2 Nitric oxide + 2 O2 → H+ + NAD+ + 2 Nitrate | cytosol | 1.14.12.17 | WP_025422431.1 | -
NAR_syn: Ferredoxin-nitrate reductase | 2 H+ + Nitrate + 2 Reduced ferredoxin → H2O + Nitrite + 2 Oxidized ferredoxin | cytosol | 1.7.7.2 | WP_025422600.1 | -
PEAMNOpp: Phenethylamine oxidase | H2O + O2 + Phenethylamine → Hydrogen peroxide + Ammonium + Phenylacetaldehyde | periplasm | 1.4.3.6 | - | -
TYROXDApp: Tyramine:oxygen oxidoreductase(deaminating)(flavin-containing) (periplasm) | H2O + O2 + Tyramine → 4-Hydroxyphenylacetaldehyde + Hydrogen peroxide + Ammonium | periplasm | 1.4.99.4 | - | -
UGLYCH: Ureidoglycolate hydrolase | 2 H+ + H2O + (-)-Ureidoglycolate → CO2 + Glyoxylate + 2 Ammonium | cytosol | 3.5.3.19 | - | -